One subsystem of AGORA2 Escherichia sp 3 2 53FAA, a genome-scale metabolic model of Escherichia sp 3 2 53FAA, version 2.01: 9 reactions and 8 genes.

1. Ferrochelatase, Cytosol
   Fe2+ + Protoporphyrin → 2 H+ + Protoheme  (cytosol)
   Genes: 469598.5.peg.500

2. Heme O synthase, EC 2.5.1.-
   Farnesyl diphosphate + H2O + Protoheme → Heme O + Diphosphate  (cytosol)
   Genes: 469598.5.peg.551

3. glutamate-1-semialdehyde aminotransferase, EC 5.4.3.8
   L-Glutamate 1-semialdehyde ⇌ 5-Amino-4-oxopentanoate  (cytosol)
   Genes: 469598.5.peg.3945

4. Porphobilinogen Synthase, EC 4.2.1.24
   2 5-Amino-4-oxopentanoate → 2 H2O + H+ + Porphobilinogen  (cytosol)
   Genes: 469598.5.peg.613

5. Hydroxymethylbilane Synthase, EC 2.5.1.61, 4.3.1.8
   H2O + 4 Porphobilinogen → Hydroxymethylbilane + 4 Ammonium  (cytosol)
   Genes: 469598.5.peg.4758

6. Uroporphyrinogen-Iii Synthase, EC 4.2.1.75
   Hydroxymethylbilane → H2O + Uroporphyrinogen III  (cytosol)
   Genes: 469598.5.peg.4757

7. Uroporphyrinogen Decarboxylase (Uroporphyrinogen Iii), EC 4.1.1.37
   4 H+ + Uroporphyrinogen III → 4 CO2 + Coproporphyrinogen III  (cytosol)
   Genes: 469598.5.peg.4850

8. Coproporphyrinogen Oxidase (O2 Required), EC 1.3.3.3
   Coproporphyrinogen III + 2 H+ + O2 → 2 CO2 + 2 H2O + Protoporphyrinogen IX  (cytosol)
   Genes: 469598.5.peg.3063

9. uroporphyrinogen decarboxylase (uroporphyrinogen I), EC 4.1.1.37
   UroporphyrinogenI + 4 H+ → 4 CO2 + Coproporphyrinogen I  (cytosol)
   Genes: 469598.5.peg.4850

Subsystem: Heme synthesis